Glutathione biosynthesis in Stutzerimonas nosocomialis

Class: Sulfur metabolism. Proteins placed by automatic annotation (unreviewed entries).

Sub-pathway: glutathione from L-cysteine and L-glutamate
Step 1 of 2: glutamate--cysteine ligase (EC 6.3.2.2). Genes: gshA (DN820_07150, A0A5R9QGS9)
  L-cysteine + L-glutamate + ATP = gamma-L-glutamyl-L-cysteine + ADP + phosphate + H(+) [RHEA:13285]
Step 2 of 2: glutathione synthase (EC 6.3.2.3). Genes: gshB (DN820_15345, A0A5R9QBY4)
  gamma-L-glutamyl-L-cysteine + glycine + ATP = glutathione + ADP + phosphate + H(+) [RHEA:13557]
